# Glycosaminoglycan biosynthesis - heparan sulfate / heparin - Anopheles funestus (African malaria mosquito)
KEGG pathway afun00534
Organism: Anopheles funestus (African malaria mosquito) (Eukaryotes > Animals > Insects > Diptera)
Derived from the reference map by orthology, which does not show that the pathway is active here.
Class: Metabolism > Glycan biosynthesis and metabolism

Heparan sulfate (HS) and heparin (Hep) are glycosaminoglycans with repeating disaccharide units that consist of alternating residues of alpha-D-glucosamine (GlcN) and uronic acid, the latter being either beta-D-glucuronic acid (GlcA) or alpha-L-iduronic acid (IdoA). In these sugar residues, sulfation modification may be performed at various positions. Structural studies show that Hep possesses a higher degree of sulfation than HS. The biosynthesis of HS/Hep occurs with the addition of the first GlcNAc residue by EXTL3 glycosyltransferase after completion of tetrasaccharide linkage region attached to serine residue of a core protein. The chain polymeraization is then catalyzed by EXT1 and EXT2 transferases. As the chain polymerizes, HS/Hep undergoes a series of modification reactions including N-deacetylation, N-sulfation, epimerization, and subsequently O-sulfation. As final products of biosynthesis, HS is present in the form of hepran sulfate proteoglycan (HSPG) whereas Hep exists as a sugar chain without a core protein. The proteoglycan families with HS, as well as CS (chondroitin sulfate), DS (dermatan sulfate), and KS (keratan sulfate), are composed of two main types depending on the subcellular locations: cell membrane and extracellular matrix. HS/Hep has been shown to bind to a variety of molecules, such as growth factors, chemokines, morphogens, and extracellular matrix components.

## Glycosaminoglycan biosynthesis, linkage tetrasaccharide (module M00057, complete in this genome)
Step 1: [Protein]-L-serine => (Xyl)1 (Ser)1. UDP-D-xylose + [Protein]-L-serine <=> UDP + G00154 (R05925, EC 2.4.2.26). Catalysed by protein xylosyltransferase: oxt (125768002).
Step 2: (Xyl)1 (Ser)1 => (Gal)1 (Xyl)1 (Ser)1. UDP-D-galactose + G00154 <=> UDP + G00155 (R05926, EC 2.4.1.133). Catalysed by xylosylprotein 4-beta-galactosyltransferase: beta4GalT7 (125766610).
Step 3: (Gal)1 (Xyl)1 (Ser)1 => (Gal)2 (Xyl)1 (Ser)1. UDP-D-galactose + G00155 <=> UDP + G00156 (R05927, EC 2.4.1.134). Catalysed by galactosylxylosylprotein 3-beta-galactosyltransferase: beta3GalTII (125763950).
Step 4: (Gal)2 (Xyl)1 (Ser)1 => (Gal)2 (GlcA)1 (Xyl)1 (Ser)1. UDP-D-glucuronate + G00156 <=> UDP + G00157 (R05928, EC 2.4.1.135). Catalysed by galactosylgalactosylxylosylprotein 3-beta-glucuronosyltransferase 3: GlcAT-I (125775077).

## Glycosaminoglycan biosynthesis, heparan sulfate backbone (module M00059, complete in this genome)
Step 1: (Gal)2 (GlcA)1 (Xyl)1 (Ser)1 => (Gal)2 (GlcA)1 (GlcNAc)1 (Xyl)1 (Ser)1. UDP-N-acetyl-D-glucosamine + G00157 <=> UDP + G00162 (R05930, EC 2.4.1.223). Catalysed by alpha-1,4-N-acetylglucosaminyltransferase EXTL3: botv (125760997).
Step 2: (Gal)2 (GlcA)1 (GlcNAc)1 (Xyl)1 (Ser)1 => (Gal)2 (GlcA)2 (GlcNAc)1 (Xyl)1 (Ser)1. UDP-D-glucuronate + G00162 <=> UDP + G00163 (R05935, EC 2.4.1.225). Catalysed by glucuronyl/N-acetylglucosaminyl transferase EXT1: ttv (125768269); glucuronyl/N-acetylglucosaminyl transferase EXT2: sotv (125764791).
Step 3: (Gal)2 (GlcA)2 (GlcNAc)1 (Xyl)1 (Ser)1 => (Gal)2 (GlcA)2 (GlcNAc)2 (Xyl)1 (Ser)1. UDP-N-acetyl-D-glucosamine + G00163 <=> UDP + G00164 (R05936, EC 2.4.1.224). Catalysed by alpha-1,4-N-acetylglucosaminyltransferase EXTL3: botv.

## Further reactions
  G00164 + UDP-D-glucuronate <=> G00165 + UDP (R10138, EC 2.4.1.225). Catalysed by glucuronyl/N-acetylglucosaminyl transferase EXT1: ttv; glucuronyl/N-acetylglucosaminyl transferase EXT2: sotv.
  G00165 + UDP-N-acetyl-D-glucosamine <=> G13062 + UDP (R10139, EC 2.4.1.224). Catalysed by glucuronyl/N-acetylglucosaminyl transferase EXT1: ttv; glucuronyl/N-acetylglucosaminyl transferase EXT2: sotv.

## Other genes on the map
  sfl (125772037): bifunctional heparan sulfate N-deacetylase/N-sulfotransferase [K02577; EC 3.5.1.-, 2.8.2.8]
  Hsepi (125772131): D-glucuronyl C5-epimerase B [K01793; EC 5.1.3.17]
  Hs2st (125762188): heparin sulfate O-sulfotransferase [K02513; EC 2.8.2.-]
  Hs6st (125761434): heparan-sulfate 6-O-sulfotransferase 1 [K02514; EC 2.8.2.-]
  Hs3st-B (125774241): heparan sulfate glucosamine 3-O-sulfotransferase 6 [K07809; EC 2.8.2.30]
  Hs3st-A (125769071): heparan sulfate glucosamine 3-O-sulfotransferase 5 [K08104; EC 2.8.2.23]

## Modules complete in this genome
  Glycosaminoglycan biosynthesis, linkage tetrasaccharide (M00057)
  Glycosaminoglycan biosynthesis, heparan sulfate backbone (M00059)
